AGORA2 Corynebacterium striatum ATCC 6940: Alanine and aspartate metabolism
Organism: Corynebacterium striatum ATCC 6940
10 reactions and 11 genes.

1. Alanine Racemase, EC 5.1.1.1
   L-alanine <=> D-alanine  (cytosol)
   Genes: 525268.3.90.peg

2. D-alanine--D-alanine ligase (EC 6.3.2.4)
   2 D-alanine + ATP => ADP + D-Alanyl-D-alanine + H+ + phosphate  (cytosol)

3. D-Amino acid dehydrogenase, EC 1.4.99.1
   D-alanine + FAD + H2O => FADH2 + Ammonium + Pyruvate  (cytosol)
   Genes: g.1991.peg.2324

4. N-Acetyl-L-Aspartate Amidohydrolase, EC 3.5.1.15
   N-acetyl-L-aspartate(2-) + H2O => Acetate + L-aspartate  (cytosol)
   Genes: g.1991.peg.882

5. Argininosuccinate Synthase, EC 6.3.4.5
   L-aspartate + ATP + L-citrulline => AMP + N(omega)-(L-Arginino)succinate + H+ + Diphosphate  (cytosol)
   Genes: 525268.3.900_23.peg

6. Argininosuccinate Lyase, EC 4.3.2.1
   N(omega)-(L-Arginino)succinate <=> L-arginine + Fumarate  (cytosol)
   Genes: 525268.3.1971_25.peg or 525268.3.901_26.peg

7. Asparagine Synthase (Glutamine-Hydrolysing), EC 6.3.5.4
   L-aspartate + ATP + L-glutamine + H2O => AMP + L-asparagine + L-glutamate + H+ + Diphosphate  (cytosol)
   Genes: 525268.3.485_11.peg

8. L-Asparagine Amidohydrolase / Cyanoamino Acid Metabolism / Nitrogen Metabolism Ec:3.5.1.1 Ec:3.5.1.38
   L-asparagine + H2O => L-aspartate + Ammonium  (cytosol)
   Genes: 525268.3.530_15.peg

9. L-aspartase, EC 4.3.1.1
   L-aspartate => Fumarate + Ammonium  (cytosol)
   Genes: 525268.3.peg.1529

10. Aspartate Transaminase, EC 2.6.1.1
   2-Oxoglutarate + L-aspartate <=> L-glutamate + Oxaloacetate  (cytosol)
   Genes: 525268.3.1020.peg or 525268.3.283.peg

Genes: 525268.3.90.peg, 525268.3.1971_25.peg, 525268.3.901_26.peg, 525268.3.900_23.peg, 525268.3.485_11.peg, 525268.3.peg.1529, 525268.3.1020.peg, 525268.3.283.peg, g.1991.peg.2324, g.1991.peg.882, 525268.3.530_15.peg